Organism: Vigna radiata var. radiata. Proteins placed by automatic annotation (unreviewed entries).

Sub-pathway: 5-amino-6-(D-ribitylamino)uracil from GTP
Step 1 of 4: GTP cyclohydrolase II (EC 3.5.4.25). Genes: LOC106758172 (A0A1S3TS29), LOC106774300 (A0A1S3VEE0), LOC106776284 (A0A1S3VLK1)
  GTP + 4 H2O = 2,5-diamino-6-hydroxy-4-(5-phosphoribosylamino)-pyrimidine + formate + 2 phosphate + 3 H(+) [RHEA:23704]
Step 3 of 4. Genes: LOC106758103 (A0A1S3TRV7)
  5-amino-6-(5-phospho-D-ribosylamino)uracil + H2O = 5,6-diaminouracil + D-ribose 5-phosphate [RHEA:55020]
  2,5-diamino-6-hydroxy-4-(5-phosphoribosylamino)-pyrimidine + H2O = 2,5,6-triamino-4-hydroxypyrimidine + D-ribose 5-phosphate [RHEA:23436]

Sub-pathway: riboflavin from 2-hydroxy-3-oxobutyl phosphate and 5-amino-6-(D-ribitylamino)uracil
Step 1 of 2: 6,7-dimethyl-8-ribityllumazine synthase (EC 2.5.1.78). Genes: LOC106765608 (A0A1S3UIB7)
  (2S)-2-hydroxy-3-oxobutyl phosphate + 5-amino-6-(D-ribitylamino)uracil = 6,7-dimethyl-8-(1-D-ribityl)lumazine + phosphate + 2 H2O + H(+) [RHEA:26152]

Not placed at a step:
Other members. Genes: LOC106773009 (A0A1S3V9X7)

Pathway: riboflavin biosynthesis (cofactor biosynthesis) in Vigna radiata var. radiata.
